Pathway: Riboflavin metabolism - Francisella cf. novicida Fx1
KEGG pathway fcf00740
Organism: Francisella cf. novicida Fx1 (Prokaryotes > Bacteria > other Gammaproteobacteria > Francisella)
Projected from a reference pathway through KEGG orthologs, so not all of it need apply to this organism.
Class: Metabolism > Metabolism of cofactors and vitamins

## Riboflavin biosynthesis, plants and bacteria, GTP => riboflavin/FMN/FAD (module M00125, partly present)
Step 1: GTP => 2,5-Diamino-6-(5-phospho-D-ribosylamino)pyrimidin-4(3H)-one. GTP + 4 H2O <=> Formate + 2,5-Diamino-6-(5-phospho-D-ribosylamino)pyrimidin-4(3H)-one + 2 Orthophosphate (R00425, EC 3.5.4.25). Catalysed by 3,4-dihydroxy 2-butanone 4-phosphate synthase / GTP cyclohydrolase II: FNFX1_0104.
Step 2: 2,5-Diamino-6-(5-phospho-D-ribosylamino)pyrimidin-4(3H)-one => 5-Amino-6-(5'-phosphoribosylamino)uracil. 2,5-Diamino-6-(5-phospho-D-ribosylamino)pyrimidin-4(3H)-one + H2O <=> 5-Amino-6-(5'-phosphoribosylamino)uracil + Ammonia (R03459, EC 3.5.4.26). Catalysed by diaminohydroxyphosphoribosylaminopyrimidine deaminase / 5-amino-6-(5-phosphoribosylamino)uracil reductase: FNFX1_0106.
Step 3: 5-Amino-6-(5'-phosphoribosylamino)uracil => 5-Amino-6-(5'-phospho-D-ribitylamino)uracil. 5-Amino-6-(5'-phospho-D-ribitylamino)uracil + NADP+ <=> 5-Amino-6-(5'-phosphoribosylamino)uracil + NADPH + H+ (R03458, EC 1.1.1.193). Catalysed by diaminohydroxyphosphoribosylaminopyrimidine deaminase / 5-amino-6-(5-phosphoribosylamino)uracil reductase: FNFX1_0106.
Step 4: 5-Amino-6-(5'-phospho-D-ribitylamino)uracil => 5-Amino-6-(1-D-ribitylamino)uracil. Reaction R07280. No gene is listed for this step.
Step 5: New starting compound: D-Ribulose 5-phosphate => L-3,4-Dihydroxybutan-2-one 4-phosphate. D-Ribulose 5-phosphate <=> L-3,4-Dihydroxybutan-2-one 4-phosphate + Formate (R07281, EC 4.1.99.12). Catalysed by 3,4-dihydroxy 2-butanone 4-phosphate synthase / GTP cyclohydrolase II: FNFX1_0104.
Step 6: 5-Amino-6-(1-D-ribitylamino)uracil + L-3,4-Dihydroxybutan-2-one 4-phosphate => 6,7-Dimethyl-8-(D-ribityl)lumazine. 5-Amino-6-(1-D-ribitylamino)uracil + L-3,4-Dihydroxybutan-2-one 4-phosphate <=> 6,7-Dimethyl-8-(D-ribityl)lumazine + 2 H2O + Orthophosphate (R04457, EC 2.5.1.78). Catalysed by 6,7-dimethyl-8-ribityllumazine synthase: FNFX1_0103.
Step 7: 6,7-Dimethyl-8-(D-ribityl)lumazine => Riboflavin. 2 6,7-Dimethyl-8-(D-ribityl)lumazine <=> Riboflavin + 5-Amino-6-(1-D-ribitylamino)uracil (R00066, EC 2.5.1.9). Catalysed by riboflavin synthase: FNFX1_0105.
Step 8: Riboflavin => FMN. ATP + Riboflavin <=> ADP + FMN (R00549, EC 2.7.1.26). Catalysed by riboflavin kinase / FMN adenylyltransferase: FNFX1_0435.
Step 9: FMN => FAD. ATP + FMN <=> Diphosphate + FAD (R00161, EC 2.7.7.2). Catalysed by riboflavin kinase / FMN adenylyltransferase: FNFX1_0435.

## Further reactions
* FMN => Riboflavin. FMN + H2O <=> Riboflavin + Orthophosphate (R00548, EC 3.1.3.2). Catalysed by lysosomal acid phosphatase: FNFX1_0029.
